microRNA family: miR-193-5p (seed GGGUCUU)
Species: Gallus gallus
Database: TargetScanHuman 8.0
Description: Members: gga-miR-193a-5p UGGGUCUUUGCGGGCGAGAUGA
Method: default predictions from seed matches in 3' UTRs; a lower score predicts stronger repression; sites lie in this species' sequence aligned to the human 3' UTR, and genes are matched by the human symbol

Cumulative weighted context++ score -0.4 or lower (24):
GOLGA6L10 GOLGA6L4 GOLGA6L9 GOLGA8A GOLGA8B GOLGA8F GOLGA8G GOLGA8I GOLGA8J GOLGA8K GOLGA8M GOLGA8N GOLGA8O GOLGA8R ITSN1 MTRNR2L10 MTRNR2L11 MTRNR2L13 MTRNR2L3 MTRNR2L6 MTRNR2L7 MTRNR2L8 MTRNR2L9 RP13-996F3.5

Score from -0.4 to -0.2 (15):
- BCL11B (BCL11 transcription factor B)
- CCDC144A
- CHERP (calcium homeostasis endoplasmic reticulum protein)
- GOLGA6C
- GOLGA6D
- MTFR1L (mitochondrial fission regulator 1 like)
- MTRNR2L1
- NOVA1 (NOVA alternative splicing regulator 1)
- NRG1 (neuregulin 1)
- OLA1 (Obg like ATPase 1)
- PCDH10 (protocadherin 10)
- PROX1 (prospero homeobox 1)
- PSEN1 (presenilin 1)
- RBBP6 (RB binding protein 6, ubiquitin ligase)
- USP6 (ubiquitin specific peptidase 6)

Score weaker than -0.2, or not scored (24):
ALG6, BMF, CDK14, CLK3, CNTD1, CUL3, EBF3, ESRP2, FGF14, GBX2, GOLGA6A, GOLGA6B, GOLGA8H, GPBP1, KCNH1, LHX1, MMP16, RAP2A, RCOR1, RP13-996F3.4, RUNX1T1, SHH, SRSF10, ZBTB18
